AMP biosynthesis via de novo pathway in Orthonyx spaldingii

Class: Purine metabolism. Proteins placed by automatic annotation (unreviewed entries).

Sub-pathway: AMP from IMP
Step 1 of 2: adenylosuccinate synthase (EC 6.3.4.4). Genes: Adssl1a (ORTSPA_R12648, A0A7K8G8M9), Adss (ORTSPA_R11157, A0A7K8GUF5)
  IMP + L-aspartate + GTP = N(6)-(1,2-dicarboxyethyl)-AMP + GDP + phosphate + 2 H(+) [RHEA:15753]
Step 2 of 2: adenylosuccinate lyase (EC 4.3.2.2). Genes: Adsl (ORTSPA_R13102, A0A7K8GR49)
  (2S)-2-[5-amino-1-(5-phospho-beta-D-ribosyl)imidazole-4-carboxamido]succinate = 5-amino-1-(5-phospho-beta-D-ribosyl)imidazole-4-carboxamide + fumarate [RHEA:23920]
  N(6)-(1,2-dicarboxyethyl)-AMP = fumarate + AMP [RHEA:16853]
